MapMan bin: Phytohormone action > abscisic acid > perception and signalling > signal transducer (RHA2)
Species: Olea europaea
Database: MapMan bin assignment (PLAZA 5.0)
Identifier: 11.1.2.3
Parent bin: Phytohormone action > abscisic acid > perception and signalling

Genes assigned to this bin (4):
- Oeu048380.1
- Oeu053804.1
- Oeu007186.1
- Oeu057770.1
